Regulon: Lus10041704.g targets
Species: Linum usitatissimum
Database: PlantRegMap
Method: promoter scan with the factor's binding motif, no further support

Genes with the motif in their promoter (403):
Lus10000030.g, Lus10000190.g, Lus10000298.g, Lus10000299.g, Lus10000378.g, Lus10000379.g, Lus10000603.g, Lus10000632.g, Lus10000691.g, Lus10000794.g, Lus10000955.g, Lus10001025.g, Lus10001074.g, Lus10001079.g, Lus10001163.g, Lus10001319.g, Lus10001460.g, Lus10001550.g, Lus10001605.g, Lus10001702.g, Lus10001752.g, Lus10001797.g, Lus10001973.g, Lus10002029.g, Lus10002030.g,
Lus10002110.g, Lus10002383.g, Lus10002406.g, Lus10002477.g, Lus10002551.g, Lus10002696.g, Lus10002715.g, Lus10002754.g, Lus10002765.g, Lus10002778.g, Lus10003045.g, Lus10003204.g, Lus10003381.g, Lus10003384.g, Lus10003611.g, Lus10004009.g, Lus10004070.g, Lus10004071.g, Lus10004083.g, Lus10004109.g, Lus10004199.g, Lus10004200.g, Lus10004264.g, Lus10004385.g, Lus10004632.g,
Lus10004917.g, Lus10004938.g, Lus10004946.g, Lus10005014.g, Lus10005066.g, Lus10005174.g, Lus10005182.g, Lus10005228.g, Lus10005245.g, Lus10005323.g, Lus10005367.g, Lus10005368.g, Lus10005445.g, Lus10005456.g, Lus10005459.g, Lus10005583.g, Lus10005821.g, Lus10005891.g, Lus10005898.g, Lus10005899.g, Lus10005991.g, Lus10006150.g, Lus10006236.g, Lus10006315.g, Lus10006365.g,
Lus10006372.g, Lus10006664.g, Lus10006668.g, Lus10006717.g, Lus10007159.g, Lus10007186.g, Lus10007187.g, Lus10007284.g, Lus10007330.g, Lus10007529.g, Lus10007571.g, Lus10007923.g, Lus10008227.g, Lus10008274.g, Lus10008284.g, Lus10008437.g, Lus10008455.g, Lus10008462.g, Lus10008573.g, Lus10008585.g, Lus10008660.g, Lus10008725.g, Lus10008736.g, Lus10009337.g, Lus10009416.g,
Lus10009639.g, Lus10009726.g, Lus10009812.g, Lus10009949.g, Lus10010125.g, Lus10010285.g, Lus10010458.g, Lus10010495.g, Lus10010529.g, Lus10010615.g, Lus10010937.g, Lus10010967.g, Lus10011239.g, Lus10011522.g, Lus10011566.g, Lus10011635.g, Lus10011734.g, Lus10012172.g, Lus10012175.g, Lus10012203.g, Lus10012313.g, Lus10012327.g, Lus10012458.g, Lus10012480.g, Lus10012525.g,
Lus10012534.g, Lus10012590.g, Lus10012609.g, Lus10012629.g, Lus10012645.g, Lus10012930.g, Lus10012950.g, Lus10012972.g, Lus10012978.g, Lus10013014.g, Lus10013200.g, Lus10013205.g, Lus10013364.g, Lus10013467.g, Lus10013792.g, Lus10014101.g, Lus10014131.g, Lus10014164.g, Lus10014308.g, Lus10014423.g, Lus10014465.g, Lus10014506.g, Lus10014878.g, Lus10015035.g, Lus10015085.g,
Lus10015135.g, Lus10015136.g, Lus10015278.g, Lus10015281.g, Lus10015369.g, Lus10015392.g, Lus10015524.g, Lus10015572.g, Lus10015687.g, Lus10015879.g, Lus10016000.g, Lus10016054.g, Lus10016250.g, Lus10016359.g, Lus10016425.g, Lus10016464.g, Lus10016653.g, Lus10016932.g, Lus10017011.g, Lus10017048.g, Lus10017078.g, Lus10017095.g, Lus10017165.g, Lus10017308.g, Lus10017350.g,
Lus10017351.g, Lus10017523.g, Lus10017524.g, Lus10017532.g, Lus10017544.g, Lus10017567.g, Lus10017613.g, Lus10017688.g, Lus10017811.g, Lus10017846.g, Lus10017847.g, Lus10017888.g, Lus10017964.g, Lus10018083.g, Lus10018444.g, Lus10018554.g, Lus10018594.g, Lus10018728.g, Lus10018824.g, Lus10018840.g, Lus10019034.g, Lus10019300.g, Lus10019309.g, Lus10019329.g, Lus10019344.g,
Lus10019670.g, Lus10019854.g, Lus10019909.g, Lus10020179.g, Lus10020519.g, Lus10020676.g, Lus10020754.g, Lus10020893.g, Lus10021413.g, Lus10021564.g, Lus10021667.g, Lus10021668.g, Lus10021676.g, Lus10021914.g, Lus10021918.g, Lus10021939.g, Lus10021996.g, Lus10022018.g, Lus10022115.g, Lus10022620.g, Lus10022805.g, Lus10022862.g, Lus10022965.g, Lus10023177.g, Lus10023231.g,
Lus10023376.g, Lus10023641.g, Lus10023926.g, Lus10023992.g, Lus10024038.g, Lus10024157.g, Lus10024273.g, Lus10024364.g, Lus10024412.g, Lus10024574.g, Lus10024663.g, Lus10024683.g, Lus10024822.g, Lus10024831.g, Lus10024907.g, Lus10024961.g, Lus10025175.g, Lus10025205.g, Lus10025378.g, Lus10025397.g, Lus10025401.g, Lus10025479.g, Lus10025618.g, Lus10025861.g, Lus10025950.g,
Lus10026016.g, Lus10026238.g, Lus10026247.g, Lus10026445.g, Lus10026478.g, Lus10026535.g, Lus10026610.g, Lus10026772.g, Lus10026958.g, Lus10027310.g, Lus10027311.g, Lus10027422.g, Lus10027444.g, Lus10027748.g, Lus10027775.g, Lus10027837.g, Lus10027839.g, Lus10028281.g, Lus10028293.g, Lus10028319.g, Lus10028593.g, Lus10028727.g, Lus10028746.g, Lus10028878.g, Lus10028985.g,
Lus10029151.g, Lus10029277.g, Lus10029456.g, Lus10029537.g, Lus10029647.g, Lus10029678.g, Lus10029710.g, Lus10029713.g, Lus10029993.g, Lus10029994.g, Lus10029995.g, Lus10030009.g, Lus10030163.g, Lus10030271.g, Lus10030305.g, Lus10030322.g, Lus10030454.g, Lus10030632.g, Lus10030671.g, Lus10030677.g, Lus10030678.g, Lus10030804.g, Lus10031040.g, Lus10031478.g, Lus10031480.g,
Lus10031688.g, Lus10031719.g, Lus10031754.g, Lus10032000.g, Lus10032135.g, Lus10032180.g, Lus10032210.g, Lus10032293.g, Lus10032332.g, Lus10032476.g, Lus10032513.g, Lus10032608.g, Lus10032646.g, Lus10032810.g, Lus10033001.g, Lus10033225.g, Lus10033250.g, Lus10033257.g, Lus10033279.g, Lus10033648.g, Lus10033923.g, Lus10034147.g, Lus10034196.g, Lus10034273.g, Lus10034432.g,
Lus10034473.g, Lus10034740.g, Lus10034974.g, Lus10034975.g, Lus10035015.g, Lus10035065.g, Lus10035092.g, Lus10035107.g, Lus10035335.g, Lus10035336.g, Lus10035337.g, Lus10035425.g, Lus10035522.g, Lus10035678.g, Lus10035713.g, Lus10036009.g, Lus10036059.g, Lus10036212.g, Lus10036755.g, Lus10037072.g, Lus10037073.g, Lus10037189.g, Lus10037299.g, Lus10037375.g, Lus10037402.g,
Lus10037694.g, Lus10037718.g, Lus10037782.g, Lus10037860.g, Lus10038124.g, Lus10038257.g, Lus10038402.g, Lus10038445.g, Lus10038568.g, Lus10038624.g, Lus10038648.g, Lus10038758.g, Lus10039015.g, Lus10039132.g, Lus10039140.g, Lus10039163.g, Lus10039235.g, Lus10039337.g, Lus10039578.g, Lus10039619.g, Lus10039829.g, Lus10040057.g, Lus10040124.g, Lus10040131.g, Lus10040183.g,
Lus10040230.g, Lus10040656.g, Lus10040704.g, Lus10040804.g, Lus10040845.g, Lus10040855.g, Lus10040872.g, Lus10041198.g, Lus10041199.g, Lus10041204.g, Lus10041308.g, Lus10041368.g, Lus10041371.g, Lus10041407.g, Lus10041473.g, Lus10041503.g, Lus10041556.g, Lus10041612.g, Lus10041766.g, Lus10041955.g, Lus10042010.g, Lus10042112.g, Lus10042174.g, Lus10042227.g, Lus10042230.g,
Lus10042746.g, Lus10042754.g, Lus10043135.g
